Lipopolysaccharide biosynthesis in Buttiauxella warmboldiae

Class: Bacterial outer membrane biogenesis. Proteins placed by automatic annotation (unreviewed entries).

Member: 3-deoxy-manno-octulosonate-8-phosphatase (EC 3.1.3.45). Genes: kdsC (EHN07_19415, A0A3N5D3X2)
  3-deoxy-alpha-D-manno-2-octulosonate-8-phosphate + H2O = 3-deoxy-alpha-D-manno-oct-2-ulosonate + phosphate [RHEA:11500]
Member: 3-deoxy-8-phosphooctulonate synthase (EC 2.5.1.55). Genes: kdsA (EHN07_10310, A0A3N5DGJ8)
  D-arabinose 5-phosphate + phosphoenolpyruvate + H2O = 3-deoxy-alpha-D-manno-2-octulosonate-8-phosphate + phosphate [RHEA:14053]
Member: Kdo2-lipid IVA acyltransferase (EC 2.3.1.241). Genes: lpxL (EHN07_03940, A0A3N5DMQ9)
  an alpha-Kdo-(2->4)-alpha-Kdo-(2->6)-lipid IVA + a fatty acyl-[ACP] = an alpha-Kdo-(2->4)-alpha-Kdo-(2->6)-(acyl)-lipid IVA + holo-[ACP] [RHEA:69396]
Member: acyl-Kdo2-lipid IVA acyltransferase (EC 2.3.1.243). Genes: msbB (EHN07_16485, A0A3N5DXL6)
  an alpha-Kdo-(2->4)-alpha-Kdo-(2->6)-(acyl)-lipid IVA + a fatty acyl-[ACP] = an alpha-Kdo-(2->4)-alpha-Kdo-(2->6)-lipid A + holo-[ACP] [RHEA:69400]
Member: Kdo2-lipid IVA palmitoleoyltransferase (EC 2.3.1.242). Genes: lpxP (EHN07_17425, A0A3N5DA65)
  an alpha-Kdo-(2->4)-alpha-Kdo-(2->6)-lipid IVA + a fatty acyl-[ACP] = an acyl-alpha-Kdo-(2->4)-alpha-Kdo-(2->6)-lipid IVA + holo-[ACP] [RHEA:74287]
Member: Kdo2-lipid A phosphotransferase (EC 2.7.4.29). Genes: lpxT (EHN07_02435, A0A3N5DNV9)
  an alpha-Kdo-(2->4)-alpha-Kdo-(2->6)-lipid A + di-trans,octa-cis-undecaprenyl diphosphate = an alpha-D-Kdo-(2->4)-alpha-D-Kdo-(2->6)-lipid A 1-diphosphate + di-trans,octa-cis-undecaprenyl phosphate [RHEA:74291]
